AGORA2 Succinivibrio dextrinosolvens H5: Transport, periplasmatic
Organism: Succinivibrio dextrinosolvens H5
225 reactions.

reaction | equation | compartment | EC | gene rule | PMID
meso-2,6-Diaminoheptanedioate diffusion extracellular to periplasm | meso-2,6-Diaminoheptanedioate [extracellular space] <-> meso-2,6-Diaminoheptanedioate [periplasm] | several | - | - | -
M-diaminopimelic acid ABC transport, periplasmatic | meso-2,6-Diaminoheptanedioate [periplasm] + ATP [cytosol] + H2O [cytosol] -> meso-2,6-Diaminoheptanedioate [cytosol] + ADP [cytosol] + H+ [cytosol] + phosphate [cytosol] | several | - | - | -
4-Aminobenzoate diffusion extracellular to periplasm | 4-Aminobenzoate [extracellular space] <-> 4-Aminobenzoate [periplasm] | several | - | - | -
4-aminobenzoic acid transport via proton symport, periplasmatic | 4-Aminobenzoate [periplasm] + H+ [periplasm] -> 4-Aminobenzoate [cytosol] + H+ [cytosol] | several | - | - | -
4-hydroxybenzoate diffusion extracellular to periplasm | 4-hydroxybenzoate [extracellular space] <-> 4-hydroxybenzoate [periplasm] | several | - | - | -
4-Hydroxybenzoate transport via proton symport, periplasmatic | 4-hydroxybenzoate [periplasm] + H+ [periplasm] <-> 4-hydroxybenzoate [cytosol] + H+ [cytosol] | several | - | - | -
N-acetyl-D-glucosamine diffusion extracellular to periplasm | N-acetyl-D-glucosamine [extracellular space] <-> N-acetyl-D-glucosamine [periplasm] | several | - | - | -
N-Acetyl-D-glucosamine transport via PEP:Pyr PTS, periplasmatic | N-acetyl-D-glucosamine [periplasm] + Phosphoenolpyruvate [cytosol] -> N-acetyl-D-glucosamine 6-phosphate(2-) [cytosol] + Pyruvate [cytosol] | several | - | - | -
acetate diffusion extracellular to periplasm | Acetate [extracellular space] <-> Acetate [periplasm] | several | - | - | -
acetate transporter, periplasmatic | Acetate [periplasm] <-> Acetate [cytosol] | several | - | - | -
Adenosine diffusion extracellular to periplasm | Adenosine [extracellular space] <-> Adenosine [periplasm] | several | - | - | -
Adenosine Transport Cnt3, periplasmatic | Adenosine [periplasm] + H+ [periplasm] <-> Adenosine [cytosol] + H+ [cytosol] | several | - | - | -
L-alanine diffusion extracellular to periplasm | L-alanine [extracellular space] <-> L-alanine [periplasm] | several | - | - | -
L-Alanine Reversible Transport via Proton Symport, periplasmatic | L-alanine [periplasm] + H+ [periplasm] <-> L-alanine [cytosol] + H+ [cytosol] | several | - | - | -
L-arabinose diffusion extracellular to periplasm | L-arabinose [extracellular space] <-> L-arabinose [periplasm] | several | - | - | -
L-arabinose transport via ABC system, periplasmatic | L-arabinose [periplasm] + ATP [cytosol] + H2O [cytosol] -> ADP [cytosol] + L-arabinose [cytosol] + H+ [cytosol] + phosphate [cytosol] | several | 3.6.3.17 | - | -
Arbutin diffusion extracellular to periplasm | Arbutin [extracellular space] <-> Arbutin [periplasm] | several | - | - | -
arbutin transport via PEP:Pyr PTS, periplasmatic | Arbutin [periplasm] + Phosphoenolpyruvate [cytosol] -> Arbutin 6-phosphate [cytosol] + Pyruvate [cytosol] | several | - | - | -
butanesulfonate diffusion extracellular to periplasm | butanesulfonate [extracellular space] <-> butanesulfonate [periplasm] | several | - | - | -
butanesulfonate transport via ABC system, periplasmatic | ATP [cytosol] + butanesulfonate [periplasm] + H2O [cytosol] -> ADP [cytosol] + butanesulfonate [cytosol] + H+ [cytosol] + phosphate [cytosol] | several | - | - | -
Benzamide transport via proton symport, periplasm | Benzamide [periplasm] + H+ [periplasm] <-> Benzamide [cytosol] + H+ [cytosol] | several | - | - | -
beta-glucuronidase reaction product export Benzoate, periplasmatic | benzoate [cytosol] -> benzoate [periplasm] | several | - | - | -
benzoate diffusion extracellular to periplasm | benzoate [extracellular space] <-> benzoate [periplasm] | several | - | - | -
calcium(2+) diffusion extracellular to periplasm | calcium(2+) [extracellular space] <-> calcium(2+) [periplasm] | several | 3.6.3.8 | - | -
Calcium transport via proton antiport, irreversible, periplasmatic | calcium(2+) [periplasm] + H+ [cytosol] -> calcium(2+) [cytosol] + H+ [periplasm] | several | - | - | -
Cob(I)alamin diffusion extracellular to periplasm | Cob(I)alamin [extracellular space] <-> Cob(I)alamin [periplasm] | several | - | - | -
Cob(1)alamin transport via ABC system, periplasmatic | ATP [cytosol] + Cob(I)alamin [periplasm] + H2O [cytosol] -> ADP [cytosol] + Cob(I)alamin [cytosol] + H+ [cytosol] + phosphate [cytosol] | several | 3.6.3.33 | - | -
cadmium transport out via ABC system, periplasmatic | ATP [cytosol] + Cadmium [cytosol] + H2O [cytosol] -> ADP [cytosol] + Cadmium [periplasm] + H+ [cytosol] + phosphate [cytosol] | several | - | - | -
Cadmium diffusion extracellular to periplasm | Cadmium [extracellular space] <-> Cadmium [periplasm] | several | - | - | -
Chloride diffusion extracellular to periplasm | Chloride [extracellular space] <-> Chloride [periplasm] | several | - | - | -
Major Facilitator(MFS) TCDB:2.A.1.14.6, periplasmatic | Chloride [periplasm] <-> Chloride [cytosol] | several | - | - | -
carbon dioxide diffusion extracellular to periplasm | CO2 [extracellular space] <-> CO2 [periplasm] | several | - | - | -
CO2 Transporter via Diffusion, periplasmatic | CO2 [periplasm] <-> CO2 [cytosol] | several | - | - | -
Co2+ diffusion extracellular to periplasm | Co2+ [extracellular space] <-> Co2+ [periplasm] | several | - | - | -
cobalt transport in/out via permease (no H+), periplasmatic | Co2+ [cytosol] <-> Co2+ [periplasm] | several | - | - | -
Cu2+ diffusion extracellular to periplasm | Cu2+ [extracellular space] <-> Cu2+ [periplasm] | several | - | - | -
Copper transport via ABC system, periplasmatic | ATP [cytosol] + Cu2+ [periplasm] + H2O [cytosol] -> ADP [cytosol] + Cu2+ [cytosol] + H+ [cytosol] + phosphate [cytosol] | several | - | - | -
Copper export via ATPase, periplasmatic | ATP [cytosol] + Cu2+ [cytosol] + H2O [cytosol] -> ADP [cytosol] + Cu2+ [periplasm] + H+ [cytosol] + phosphate [cytosol] | several | - | - | -
Cytidine diffusion extracellular to periplasm | Cytidine [extracellular space] <-> Cytidine [periplasm] | several | - | - | -
Cytidine Transport in via Proton Symport, Reversible, periplasmatic | Cytidine [periplasm] + H+ [periplasm] <-> Cytidine [cytosol] + H+ [cytosol] | several | - | - | -
2-deoxyadenosine diffusion extracellular to periplasm | 2-deoxyadenosine [extracellular space] <-> 2-deoxyadenosine [periplasm] | several | - | - | -
deoxyadenosine transport in via proton symport reversible, periplasmatic | 2-deoxyadenosine [periplasm] + H+ [periplasm] <-> 2-deoxyadenosine [cytosol] + H+ [cytosol] | several | - | - | -
Deoxycytidine diffusion extracellular to periplasm | Deoxycytidine [extracellular space] <-> Deoxycytidine [periplasm] | several | - | - | -
deoxycytidine transport in via proton symport reversible, periplasmatic | Deoxycytidine [periplasm] + H+ [periplasm] <-> Deoxycytidine [cytosol] + H+ [cytosol] | several | - | - | -
laurate diffusion extracellular to periplasm | laurate [extracellular space] <-> laurate [periplasm] | several | - | - | -
Fatty acid (dodecanoate) transport via facilitated irreversible diffusion, periplasmatic | laurate [periplasm] <-> laurate [cytosol] | several | - | - | -
Deoxyguanosine diffusion extracellular to periplasm | Deoxyguanosine [extracellular space] <-> Deoxyguanosine [periplasm] | several | - | - | -
deoxyguanosine transport in via proton symport, periplasmatic | Deoxyguanosine [periplasm] + H+ [periplasm] -> Deoxyguanosine [cytosol] + H+ [cytosol] | several | - | - | -
Deoxyinosine diffusion extracellular to periplasm | Deoxyinosine [extracellular space] <-> Deoxyinosine [periplasm] | several | - | - | -
deoxyinosine transport in via proton symport, periplasmatic | Deoxyinosine [periplasm] + H+ [periplasm] -> Deoxyinosine [cytosol] + H+ [cytosol] | several | - | - | -
2-deoxy-D-ribose diffusion extracellular to periplasm | 2-deoxy-D-ribose [extracellular space] <-> 2-deoxy-D-ribose [periplasm] | several | - | - | -
Deoxyribose transport via ABC system, periplasmatic | ATP [cytosol] + 2-deoxy-D-ribose [periplasm] + H2O [cytosol] -> ADP [cytosol] + 2-deoxy-D-ribose [cytosol] + H+ [cytosol] + phosphate [cytosol] | several | - | - | -
Deoxyuridine diffusion extracellular to periplasm | Deoxyuridine [extracellular space] <-> Deoxyuridine [periplasm] | several | - | - | -
deoxyuridine transport in via proton symport, periplasmatic | Deoxyuridine [periplasm] + H+ [periplasm] -> Deoxyuridine [cytosol] + H+ [cytosol] | several | - | - | -
ethanesulfonate diffusion extracellular to periplasm | ethanesulfonate [extracellular space] <-> ethanesulfonate [periplasm] | several | - | - | -
ethanesulfonate transport via ABC system, periplasmatic | ATP [cytosol] + ethanesulfonate [periplasm] + H2O [cytosol] -> ADP [cytosol] + ethanesulfonate [cytosol] + H+ [cytosol] + phosphate [cytosol] | several | - | - | -
Fe2+ diffusion extracellular to periplasm | Fe2+ [extracellular space] <-> Fe2+ [periplasm] | several | - | - | -
iron (II) transport via ABC system, periplasmatic | ATP [cytosol] + Fe2+ [periplasm] + H2O [cytosol] -> ADP [cytosol] + Fe2+ [cytosol] + H+ [cytosol] + phosphate [cytosol] | several | - | - | -
Fe3+ diffusion extracellular to periplasm | Fe3+ [extracellular space] <-> Fe3+ [periplasm] | several | - | - | -
iron (III) transport via ABC system, periplasmatic | ATP [cytosol] + Fe3+ [periplasm] + H2O [cytosol] -> ADP [cytosol] + Fe3+ [cytosol] + H+ [cytosol] + phosphate [cytosol] | several | 3.6.3.30 | - | -
Folate diffusion extracellular to periplasm | Folate [extracellular space] <-> Folate [periplasm] | several | - | - | -
FOLt, periplasmatic | Folate [periplasm] + H+ [periplasm] <-> Folate [cytosol] + H+ [cytosol] | several | - | - | -
Formate diffusion extracellular to periplasm | Formate [extracellular space] <-> Formate [periplasm] | several | - | - | -
formate transport in via proton symport, periplasmatic | Formate [periplasm] + H+ [periplasm] <-> Formate [cytosol] + H+ [cytosol] | several | - | - | -
D-Fructose diffusion extracellular to periplasm | D-Fructose [extracellular space] <-> D-Fructose [periplasm] | several | - | - | -
D-fructose transport via PEP:Pyr PTS, periplasmatic | D-Fructose [periplasm] + Phosphoenolpyruvate [cytosol] -> D-Fructose 1-phosphate [cytosol] + Pyruvate [cytosol] | several | - | - | -
Fumarate diffusion extracellular to periplasm | Fumarate [extracellular space] <-> Fumarate [periplasm] | several | - | - | -
fumarate irreversible transport via symport, periplasmatic | Fumarate [periplasm] + H+ [periplasm] -> Fumarate [cytosol] + H+ [cytosol] | several | - | - | -
galactitol diffusion extracellular to periplasm | galactitol [extracellular space] <-> galactitol [periplasm] | several | - | - | -
Galactitol transport via PEP:Pyr PTS, periplasmatic | galactitol [periplasm] + Phosphoenolpyruvate [cytosol] -> Galactitol 1-phosphate [cytosol] + Pyruvate [cytosol] | several | - | - | -
D-Galactose diffusion extracellular to periplasm | D-Galactose [extracellular space] <-> D-Galactose [periplasm] | several | - | - | -
D-galactose transport via ABC system, periplasmatic | ATP [cytosol] + D-Galactose [periplasm] + H2O [cytosol] -> ADP [cytosol] + D-Galactose [cytosol] + H+ [cytosol] + phosphate [cytosol] | several | 3.6.3.17 | - | -
D-Glucosamine diffusion extracellular to periplasm | D-Glucosamine [extracellular space] <-> D-Glucosamine [periplasm] | several | - | - | -
D-glucosamine transport via PEP:Pyr PTS, periplasmatic | D-Glucosamine [periplasm] + Phosphoenolpyruvate [cytosol] -> D-Glucosamine 6-phosphate [cytosol] + Pyruvate [cytosol] | several | - | - | -
D-gluconate diffusion extracellular to periplasm | D-gluconate [extracellular space] <-> D-gluconate [periplasm] | several | - | - | -
D-gluconate transport via proton symport, reversible, periplasmatic | D-gluconate [periplasm] + H+ [periplasm] <-> D-gluconate [cytosol] + H+ [cytosol] | several | - | - | -
D-glucose diffusion extracellular to periplasm | D-glucose [extracellular space] <-> D-glucose [periplasm] | several | - | - | -
D-glucose transport via ABC system, periplasmatic | ATP [cytosol] + D-glucose [periplasm] + H2O [cytosol] -> ADP [cytosol] + D-glucose [cytosol] + H+ [cytosol] + phosphate [cytosol] | several | 3.6.3.17 | - | -
D-glucose transport via PEP:Pyr PTS, periplasmatic | D-glucose [periplasm] + Phosphoenolpyruvate [cytosol] -> D-Glucose 6-phosphate [cytosol] + Pyruvate [cytosol] | several | - | - | -
L-glutamine diffusion extracellular to periplasm | L-glutamine [extracellular space] <-> L-glutamine [periplasm] | several | - | - | -
L-glutamine transport via ABC system, periplasmatic | ATP [cytosol] + L-glutamine [periplasm] + H2O [cytosol] -> ADP [cytosol] + L-glutamine [cytosol] + H+ [cytosol] + phosphate [cytosol] | several | 3.6.3.21 | - | -
L-glutamate diffusion extracellular to periplasm | L-glutamate [extracellular space] <-> L-glutamate [periplasm] | several | - | - | -
L-glutamate transport via proton symport, reversible, periplasmatic | L-glutamate [periplasm] + H+ [periplasm] <-> L-glutamate [cytosol] + H+ [cytosol] | several | - | - | -
Major Facilitator (Mfs) Tcdb:2.A.18.6.3, periplasmatic | L-glutamate [periplasm] + Sodium [periplasm] -> L-glutamate [cytosol] + Sodium [cytosol] | several | - | - | -
Glycine diffusion extracellular to periplasm | Glycine [extracellular space] <-> Glycine [periplasm] | several | - | - | -
glycine reversible transport via sodium symport, periplasmatic | Glycine [periplasm] + Sodium [periplasm] <-> Glycine [cytosol] + Sodium [cytosol] | several | - | - | -
Guanosine diffusion extracellular to periplasm | Guanosine [extracellular space] <-> Guanosine [periplasm] | several | - | - | -
Guanosine Transport in via Proton Symport Reversible, periplasmatic | Guanosine [periplasm] + H+ [periplasm] <-> Guanosine [cytosol] + H+ [cytosol] | several | - | - | -
Oxidized glutathione diffusion extracellular to periplasm | Oxidized glutathione [extracellular space] <-> Oxidized glutathione [periplasm] | several | - | - | -
oxidized glutathione irreversible uniport, periplasmatic | Oxidized glutathione [periplasm] -> Oxidized glutathione [cytosol] | several | - | - | -
Water diffusion extracellular to periplasm | H2O [extracellular space] <-> H2O [periplasm] | several | - | - | -
H2O Transport via Diffusion, periplasmatic | H2O [periplasm] <-> H2O [cytosol] | several | - | - | -
Hydrogen sulfide diffusion extracellular to periplasm | Hydrogen sulfide [extracellular space] <-> Hydrogen sulfide [periplasm] | several | - | - | -
h2s transport (diffusion), periplasmatic | Hydrogen sulfide [periplasm] <-> Hydrogen sulfide [cytosol] | several | - | - | -
hexanesulfonate diffusion extracellular to periplasm | hexanesulfonate [extracellular space] <-> hexanesulfonate [periplasm] | several | - | - | -
hexanesulfonate transport via ABC system, periplasmatic | ATP [cytosol] + H2O [cytosol] + hexanesulfonate [periplasm] -> ADP [cytosol] + H+ [cytosol] + hexanesulfonate [cytosol] + phosphate [cytosol] | several | - | - | -
Mercury (Hg+2) ABC transporter, periplasmatic | ATP [cytosol] + H2O [cytosol] + Hg2+ [cytosol] -> ADP [cytosol] + H+ [cytosol] + Hg2+ [periplasm] + phosphate [cytosol] | several | - | - | -
Hg2+ diffusion extracellular to periplasm | Hg2+ [extracellular space] <-> Hg2+ [periplasm] | several | - | - | -
Hypoxanthine diffusion extracellular to periplasm | Hypoxanthine [extracellular space] <-> Hypoxanthine [periplasm] | several | - | - | -
Hypoxanthine transport irreversible, periplasmatic | Hypoxanthine [periplasm] -> Hypoxanthine [cytosol] | several | - | - | -
proton diffusion extracellular to periplasm | H+ [extracellular space] <-> H+ [periplasm] | several | - | - | -
Inosine diffusion extracellular to periplasm | Inosine [extracellular space] <-> Inosine [periplasm] | several | - | - | -
Inosine Transport in via Proton Symport, Reversible, periplasmatic | H+ [periplasm] + Inosine [periplasm] <-> H+ [cytosol] + Inosine [cytosol] | several | - | - | -
Isethionic acid diffusion extracellular to periplasm | Isethionic acid [extracellular space] <-> Isethionic acid [periplasm] | several | - | - | -
isethionate transport via ABC system, periplasmatic | ATP [cytosol] + H2O [cytosol] + Isethionic acid [periplasm] -> ADP [cytosol] + H+ [cytosol] + Isethionic acid [cytosol] + phosphate [cytosol] | several | - | - | -
potassium diffusion extracellular to periplasm | potassium [extracellular space] <-> potassium [periplasm] | several | - | - | -
potassium transport via uniport reversible (facilitated diffusion), periplasmatic | potassium [periplasm] <-> potassium [cytosol] | several | - | - | -
potassium proton antiporter irreversible, periplasmatic | H+ [periplasm] + potassium [cytosol] -> H+ [cytosol] + potassium [periplasm] | several | - | - | -
D-lactate diffusion extracellular to periplasm | D-lactate [extracellular space] <-> D-lactate [periplasm] | several | - | - | -
D-Lactate Transport via Proton Symport, periplasmatic | H+ [periplasm] + D-lactate [periplasm] <-> H+ [cytosol] + D-lactate [cytosol] | several | - | - | -
L-lactate diffusion extracellular to periplasm | L-lactate [extracellular space] <-> L-lactate [periplasm] | several | - | - | -
L-Lactate Reversible Transport via Proton Symport, periplasmatic | H+ [periplasm] + L-lactate [periplasm] <-> H+ [cytosol] + L-lactate [cytosol] | several | - | - | -
L-cysteate(1-) diffusion extracellular to periplasm | L-cysteate(1-) [extracellular space] <-> L-cysteate(1-) [periplasm] | several | - | - | -
L-cysteate transport via ABC system, periplasmatic | L-cysteate(1-) [periplasm] + ATP [cytosol] + H2O [cytosol] -> L-cysteate(1-) [cytosol] + ADP [cytosol] + H+ [cytosol] + phosphate [cytosol] | several | - | - | -
Maltohexaose diffusion extracellular to periplasm | Maltohexaose [extracellular space] <-> Maltohexaose [periplasm] | several | - | - | -
maltohexaose transport via ABC system, periplasmatic | ATP [cytosol] + H2O [cytosol] + Maltohexaose [periplasm] -> ADP [cytosol] + H+ [cytosol] + Maltohexaose [cytosol] + phosphate [cytosol] | several | - | - | -
maltotriose diffusion extracellular to periplasm | maltotriose [extracellular space] <-> maltotriose [periplasm] | several | - | - | -
Maltotriose transport via ABC system, periplasmatic | ATP [cytosol] + H2O [cytosol] + maltotriose [periplasm] -> ADP [cytosol] + H+ [cytosol] + maltotriose [cytosol] + phosphate [cytosol] | several | 3.6.3 | - | -
Maltose diffusion extracellular to periplasm | Maltose [extracellular space] <-> Maltose [periplasm] | several | - | - | -
maltose transport via ABC system, periplasmatic | ATP [cytosol] + H2O [cytosol] + Maltose [periplasm] -> ADP [cytosol] + H+ [cytosol] + Maltose [cytosol] + phosphate [cytosol] | several | 3.6.3.19 | - | -
maltose transport via PEP:Pyr PTS, periplasmatic | Maltose [periplasm] + Phosphoenolpyruvate [cytosol] -> Maltose 6-phosphate [cytosol] + Pyruvate [cytosol] | several | - | - | -
D-Mannose diffusion extracellular to periplasm | D-Mannose [extracellular space] <-> D-Mannose [periplasm] | several | - | - | -
D-mannose transport via PEP:Pyr PTS, periplasmatic | D-Mannose [periplasm] + Phosphoenolpyruvate [cytosol] -> D-Mannose 6-phosphate [cytosol] + Pyruvate [cytosol] | several | - | - | -
Melibiose diffusion extracellular to periplasm | Melibiose [extracellular space] <-> Melibiose [periplasm] | several | - | - | -
Melibiose transport in via symport, reversible, periplasmatic | H+ [periplasm] + Melibiose [periplasm] <-> H+ [cytosol] + Melibiose [cytosol] | several | - | - | -
L-methionine-R-sulfoxide diffusion extracellular to periplasm | L-methionine-R-sulfoxide [extracellular space] <-> L-methionine-R-sulfoxide [periplasm] | several | - | - | -
L-methionine R-oxide transport via ABC system, periplasmatic | ATP [cytosol] + H2O [cytosol] + L-methionine-R-sulfoxide [periplasm] -> ADP [cytosol] + H+ [cytosol] + L-methionine-R-sulfoxide [cytosol] + phosphate [cytosol] | several | - | - | -
L-Methionine Sulfoxide diffusion extracellular to periplasm | L-Methionine Sulfoxide [extracellular space] <-> L-Methionine Sulfoxide [periplasm] | several | - | - | -
L-methionine S-oxide transport via ABC system, periplasmatic | ATP [cytosol] + H2O [cytosol] + L-Methionine Sulfoxide [periplasm] -> ADP [cytosol] + H+ [cytosol] + L-Methionine Sulfoxide [cytosol] + phosphate [cytosol] | several | - | - | -
D-Methionine diffusion extracellular to periplasm | D-Methionine [extracellular space] <-> D-Methionine [periplasm] | several | - | - | -
D-methionine transport via ABC system, periplasmatic | ATP [cytosol] + H2O [cytosol] + D-Methionine [periplasm] -> ADP [cytosol] + H+ [cytosol] + D-Methionine [cytosol] + phosphate [cytosol] | several | - | - | -
L-methionine diffusion extracellular to periplasm | L-methionine [extracellular space] <-> L-methionine [periplasm] | several | - | - | -
L-methionine transport via ABC system, periplasmatic | ATP [cytosol] + H2O [cytosol] + L-methionine [periplasm] -> ADP [cytosol] + H+ [cytosol] + L-methionine [cytosol] + phosphate [cytosol] | several | - | - | -
magnesium diffusion extracellular to periplasm | magnesium [extracellular space] <-> magnesium [periplasm] | several | - | - | -
magnesium transport via ABC system, periplasmatic | ATP [cytosol] + H2O [cytosol] + magnesium [periplasm] -> ADP [cytosol] + H+ [cytosol] + magnesium [cytosol] + phosphate [cytosol] | several | - | - | -
magnesium transport in/out via permease (no H+), periplasmatic | magnesium [cytosol] <-> magnesium [periplasm] | several | - | - | -
Mn2+ diffusion extracellular to periplasm | Mn2+ [extracellular space] <-> Mn2+ [periplasm] | several | - | - | -
manganese transport in via proton symport, periplasmatic | H+ [periplasm] + Mn2+ [periplasm] -> H+ [cytosol] + Mn2+ [cytosol] | several | - | - | -
D-Mannitol diffusion extracellular to periplasm | D-Mannitol [extracellular space] <-> D-Mannitol [periplasm] | several | - | - | -
mannitol transport via PEP:Pyr PTS, periplasmatic | D-Mannitol [periplasm] + Phosphoenolpyruvate [cytosol] -> D-Mannitol 1-phosphate [cytosol] + Pyruvate [cytosol] | several | - | - | -
3-(n-Morpholino)Propanesulfonic Acid diffusion extracellular to periplasm | 3-(n-Morpholino)Propanesulfonic Acid [extracellular space] <-> 3-(n-Morpholino)Propanesulfonic Acid [periplasm] | several | - | - | -
MOPS transport via ABC system, periplasmatic | ATP [cytosol] + H2O [cytosol] + 3-(n-Morpholino)Propanesulfonic Acid [periplasm] -> ADP [cytosol] + H+ [cytosol] + 3-(n-Morpholino)Propanesulfonic Acid [cytosol] + phosphate [cytosol] | several | - | - | -
methanesulfonate diffusion extracellular to periplasm | methanesulfonate [extracellular space] <-> methanesulfonate [periplasm] | several | - | - | -
methanesulfonate transport via ABC system (periplasm), periplasmatic | ATP [cytosol] + H2O [cytosol] + methanesulfonate [periplasm] -> ADP [cytosol] + H+ [cytosol] + methanesulfonate [cytosol] + phosphate [cytosol] | several | - | - | -
Sodium diffusion extracellular to periplasm | Sodium [extracellular space] <-> Sodium [periplasm] | several | - | - | -
Nicotinic acid transport by proton symport reversible, periplasmatic | H+ [cytosol] + Nicotinate [cytosol] <-> H+ [periplasm] + Nicotinate [periplasm] | several | - | - | -
Nicotinate diffusion extracellular to periplasm | Nicotinate [extracellular space] <-> Nicotinate [periplasm] | several | - | - | -
Sodium Proton Antiporter (H:Na Is 1:1), periplasmatic | H+ [periplasm] + Sodium [cytosol] <-> H+ [cytosol] + Sodium [periplasm] | several | - | - | -
Transport of Ammonium ion, periplasmatic | Ammonium [periplasm] <-> Ammonium [cytosol] | several | - | - | -
Ammonium diffusion extracellular to periplasm | Ammonium [extracellular space] <-> Ammonium [periplasm] | several | - | - | -
O2 diffusion extracellular to periplasm | O2 [extracellular space] <-> O2 [periplasm] | several | - | - | -
O2 Transport (Diffusion), periplasmatic | O2 [periplasm] <-> O2 [cytosol] | several | - | - | -
octadecanoate (n-C18:0) diffusion extracellular to periplasm | octadecanoate (n-C18:0) [extracellular space] <-> octadecanoate (n-C18:0) [periplasm] | several | - | - | -
Octadecanoate transport via proton symport, periplasmatic | H+ [periplasm] + octadecanoate (n-C18:0) [periplasm] -> H+ [cytosol] + octadecanoate (n-C18:0) [cytosol] | several | - | - | -
Ornithine diffusion extracellular to periplasm | Ornithine [extracellular space] <-> Ornithine [periplasm] | several | - | - | -
orntithine reversible transport in via proton symport, periplasmatic | H+ [periplasm] + Ornithine [periplasm] <-> H+ [cytosol] + Ornithine [cytosol] | several | - | - | -
Lead diffusion extracellular to periplasm | Lead [extracellular space] <-> Lead [periplasm] | several | - | - | -
Lead (Pb+2) ABC transporter, periplasmatic | ATP [cytosol] + H2O [cytosol] + Lead [cytosol] -> ADP [cytosol] + H+ [cytosol] + Lead [periplasm] + phosphate [cytosol] | several | - | - | -
Protoheme diffusion extracellular to periplasm | Protoheme [extracellular space] <-> Protoheme [periplasm] | several | - | - | -
Heme transport via ABC system, periplasmatic | ATP [cytosol] + H2O [cytosol] + Protoheme [periplasm] -> ADP [cytosol] + H+ [cytosol] + Protoheme [cytosol] + phosphate [cytosol] | several | - | - | -
L-phenylalanine diffusion extracellular to periplasm | L-phenylalanine [extracellular space] <-> L-phenylalanine [periplasm] | several | - | - | -
L-phenylalanine reversible transport via proton symport, periplasmatic | H+ [periplasm] + L-phenylalanine [periplasm] <-> H+ [cytosol] + L-phenylalanine [cytosol] | several | - | - | -
PIt6b irreversible, periplasmatic | H+ [periplasm] + phosphate [periplasm] -> H+ [cytosol] + phosphate [cytosol] | several | - | - | -
PIt7ir, periplasmatic | 3 Sodium [periplasm] + phosphate [periplasm] -> 3 Sodium [cytosol] + phosphate [cytosol] | several | - | - | -
hydrogenphosphate diffusion extracellular to periplasm | phosphate [extracellular space] <-> phosphate [periplasm] | several | - | - | -
(R)-Pantothenate diffusion extracellular to periplasm | (R)-Pantothenate [extracellular space] <-> (R)-Pantothenate [periplasm] | several | - | - | -
Pantothenate sodium symporter, periplasmatic | Sodium [periplasm] + (R)-Pantothenate [periplasm] -> Sodium [cytosol] + (R)-Pantothenate [cytosol] | several | - | - | -
Diphosphate export via proton symport, periplasmatic | H+ [cytosol] + Diphosphate [cytosol] -> H+ [periplasm] + Diphosphate [periplasm] | several | - | - | -
Diphosphate diffusion extracellular to periplasm | Diphosphate [extracellular space] <-> Diphosphate [periplasm] | several | - | - | -
L-proline diffusion extracellular to periplasm | L-proline [extracellular space] <-> L-proline [periplasm] | several | - | - | -
proline transporter, periplasmatic | Sodium [periplasm] + L-proline [periplasm] <-> Sodium [cytosol] + L-proline [cytosol] | several | - | - | -
Putrescine diffusion extracellular to periplasm | Putrescine [extracellular space] <-> Putrescine [periplasm] | several | - | - | -
Putrescine-ABC transport, periplasmatic | ATP [cytosol] + H2O [cytosol] + Putrescine [periplasm] -> ADP [cytosol] + H+ [cytosol] + phosphate [cytosol] + Putrescine [cytosol] | several | 3.6.3.31 | - | -
Pyridoxamine diffusion extracellular to periplasm | Pyridoxamine [extracellular space] <-> Pyridoxamine [periplasm] | several | - | - | -
Pyridoxamine transport via ECF transporter, periplasmatic | ATP [cytosol] + H2O [cytosol] + Pyridoxamine [periplasm] -> ADP [cytosol] + H+ [cytosol] + phosphate [cytosol] + Pyridoxamine [cytosol] | several | - | - | -
Pyridoxine diffusion extracellular to periplasm | Pyridoxine [extracellular space] <-> Pyridoxine [periplasm] | several | - | - | -
Pyridoxine transport via ECF transporter, periplasmatic | ATP [cytosol] + H2O [cytosol] + Pyridoxine [periplasm] -> ADP [cytosol] + H+ [cytosol] + phosphate [cytosol] + Pyridoxine [cytosol] | several | - | - | -
Pyridoxal diffusion extracellular to periplasm | Pyridoxal [extracellular space] <-> Pyridoxal [periplasm] | several | - | - | -
Pyridoxal transport via ECF transporter, periplasmatic | ATP [cytosol] + H2O [cytosol] + Pyridoxal [periplasm] -> ADP [cytosol] + H+ [cytosol] + phosphate [cytosol] + Pyridoxal [cytosol] | several | - | - | -
D-ribose diffusion extracellular to periplasm | D-ribose [extracellular space] <-> D-ribose [periplasm] | several | - | - | -
D-ribose transport via ABC system, periplasmatic | ATP [cytosol] + H2O [cytosol] + D-ribose [periplasm] -> ADP [cytosol] + H+ [cytosol] + phosphate [cytosol] + D-ribose [cytosol] | several | 3.6.3.17 | - | -
D-ribose transport out via ABC system, periplasmatic | ATP [cytosol] + H2O [cytosol] + D-ribose [cytosol] -> ADP [cytosol] + H+ [cytosol] + phosphate [cytosol] + D-ribose [periplasm] | several | - | - | -
Salicin diffusion extracellular to periplasm | Salicin [extracellular space] <-> Salicin [periplasm] | several | - | - | -
salicin transport via PEP:Pyr PTS, periplasmatic | Phosphoenolpyruvate [cytosol] + Salicin [periplasm] -> Pyruvate [cytosol] + Salicin 6-phosphate [cytosol] | several | - | - | -
D-glucitol diffusion extracellular to periplasm | D-glucitol [extracellular space] <-> D-glucitol [periplasm] | several | - | - | -
D sorbitol transport via PEPPyr PTS, periplasmatic | Phosphoenolpyruvate [cytosol] + D-glucitol [periplasm] -> Pyruvate [cytosol] + D-Sorbitol 6-phosphate [cytosol] | several | - | - | -
L-serine diffusion extracellular to periplasm | L-serine [extracellular space] <-> L-serine [periplasm] | several | - | - | -
L-serine reversible transport via proton symport, periplasmatic | H+ [periplasm] + L-serine [periplasm] <-> H+ [cytosol] + L-serine [cytosol] | several | - | - | -
Siroheme diffusion extracellular to periplasm | Siroheme [extracellular space] <-> Siroheme [periplasm] | several | - | - | -
Siroheme transport via ABC system, periplasmatic | ATP [cytosol] + H2O [cytosol] + Siroheme [periplasm] -> ADP [cytosol] + H+ [cytosol] + phosphate [cytosol] + Siroheme [cytosol] | several | - | - | -
sulfate diffusion extracellular to periplasm | sulfate [extracellular space] <-> sulfate [periplasm] | several | - | - | -
sulfate transport in via proton symport, periplasmatic | H+ [periplasm] + sulfate [periplasm] <-> H+ [cytosol] + sulfate [cytosol] | several | - | - | -
sulfate transport via ABC system, periplasmatic | ATP [cytosol] + H2O [cytosol] + sulfate [periplasm] -> ADP [cytosol] + H+ [cytosol] + phosphate [cytosol] + sulfate [cytosol] | several | 3.6.3.25 | - | -
Spermidine diffusion extracellular to periplasm | Spermidine [extracellular space] <-> Spermidine [periplasm] | several | - | - | -
spermidine transport via ABC system, periplasmatic | ATP [cytosol] + H2O [cytosol] + Spermidine [periplasm] -> ADP [cytosol] + H+ [cytosol] + phosphate [cytosol] + Spermidine [cytosol] | several | 3.6.3.31 | - | -
Succinate diffusion extracellular to periplasm | Succinate [extracellular space] <-> Succinate [periplasm] | several | - | - | -
succinate transport via proton symport, periplasmatic | H+ [periplasm] + Succinate [periplasm] <-> H+ [cytosol] + Succinate [cytosol] | several | - | - | -
Sucrose diffusion extracellular to periplasm | Sucrose [extracellular space] <-> Sucrose [periplasm] | several | - | - | -
sucrose transport via PEP:Pyr PTS, periplasmatic | Phosphoenolpyruvate [cytosol] + Sucrose [periplasm] -> Pyruvate [cytosol] + Sucrose 6-phosphate [cytosol] | several | - | - | -
sulfoacetate diffusion extracellular to periplasm | sulfoacetate [extracellular space] <-> sulfoacetate [periplasm] | several | - | - | -
sulfoacetate transport via ABC system, periplasmatic | ATP [cytosol] + H2O [cytosol] + sulfoacetate [periplasm] -> ADP [cytosol] + H+ [cytosol] + phosphate [cytosol] + sulfoacetate [cytosol] | several | - | - | -
Taurine diffusion extracellular to periplasm | Taurine [extracellular space] <-> Taurine [periplasm] | several | - | - | -
taurine transport via ABC system, periplasmatic | ATP [cytosol] + H2O [cytosol] + Taurine [periplasm] -> ADP [cytosol] + H+ [cytosol] + phosphate [cytosol] + Taurine [cytosol] | several | 3.6.3.36 | - | -
Thiamin diffusion extracellular to periplasm | Thiamin [extracellular space] <-> Thiamin [periplasm] | several | - | - | -
Thiamine Transport in via Proton Antiport, periplasmatic | H+ [cytosol] + Thiamin [periplasm] <-> H+ [periplasm] + Thiamin [cytosol] | several | - | - | -
Thymidine diffusion extracellular to periplasm | Thymidine [extracellular space] <-> Thymidine [periplasm] | several | - | - | -
Thymidine Transport in via Proton Symport Reversible, periplasmatic | H+ [periplasm] + Thymidine [periplasm] <-> H+ [cytosol] + Thymidine [cytosol] | several | - | - | -
Trehalose diffusion extracellular to periplasm | Trehalose [extracellular space] <-> Trehalose [periplasm] | several | - | - | -
trehalose transport via PEP:Pyr PTS, periplasmatic | Phosphoenolpyruvate [cytosol] + Trehalose [periplasm] -> Pyruvate [cytosol] + alpha,alpha-Trehalose 6-phosphate [cytosol] | several | 2.7.1.69 | - | -
thiosulfate(2-) diffusion extracellular to periplasm | thiosulfate(2-) [extracellular space] <-> thiosulfate(2-) [periplasm] | several | - | - | -
thiosulfate transport via ABC system, periplasmatic | ATP [cytosol] + H2O [cytosol] + thiosulfate(2-) [periplasm] -> ADP [cytosol] + H+ [cytosol] + phosphate [cytosol] + thiosulfate(2-) [cytosol] | several | 3.6.3.25 | - | -
tetradecanoate (n-C14:0) diffusion extracellular to periplasm | tetradecanoate (n-C14:0) [extracellular space] <-> tetradecanoate (n-C14:0) [periplasm] | several | - | - | -
Tetradecanoate transport via proton symport, periplasmatic | H+ [periplasm] + tetradecanoate (n-C14:0) [periplasm] -> H+ [cytosol] + tetradecanoate (n-C14:0) [cytosol] | several | - | - | -
uracil diffusion extracellular to periplasm | uracil [extracellular space] <-> uracil [periplasm] | several | - | - | -
uracil transport in via proton symport, periplasmatic | H+ [periplasm] + uracil [periplasm] -> H+ [cytosol] + uracil [cytosol] | several | - | - | -
Uridine diffusion extracellular to periplasm | Uridine [extracellular space] <-> Uridine [periplasm] | several | - | - | -
Uridine Transport in via Proton Symport Reversible, periplasmatic | H+ [periplasm] + Uridine [periplasm] <-> H+ [cytosol] + Uridine [cytosol] | several | - | - | -
Xanthine diffusion extracellular to periplasm | Xanthine [extracellular space] <-> Xanthine [periplasm] | several | - | - | -
xanthine transport in via proton symport, periplasmatic | H+ [periplasm] + Xanthine [periplasm] -> H+ [cytosol] + Xanthine [cytosol] | several | - | - | -
Oat spelt xylan, MW 79200 (DOI: 10.1002/masy.200551405) = 528 xyl_D diffusion extracellular to periplasm | Oat spelt xylan [extracellular space] <-> Oat spelt xylan [periplasm] | several | - | - | -
aldehydo-D-xylose diffusion extracellular to periplasm | aldehydo-D-xylose [extracellular space] <-> aldehydo-D-xylose [periplasm] | several | - | - | -
D-xylose transport via ABC system, periplasmatic | ATP [cytosol] + H2O [cytosol] + aldehydo-D-xylose [periplasm] -> ADP [cytosol] + H+ [cytosol] + phosphate [cytosol] + aldehydo-D-xylose [cytosol] | several | - | - | -
D-Xylose Reversible Transport, periplasmatic | aldehydo-D-xylose [periplasm] <-> aldehydo-D-xylose [cytosol] | several | - | - | -
Zinc diffusion extracellular to periplasm | Zinc [extracellular space] <-> Zinc [periplasm] | several | - | - | -
zinc transport via ABC system, periplasmatic | ATP [cytosol] + H2O [cytosol] + Zinc [periplasm] -> ADP [cytosol] + H+ [cytosol] + phosphate [cytosol] + Zinc [cytosol] | several | 3.6.3.5 | - | -